Tricarboxylic acid cycle in Natranaerobius thermophilus JW/NM-WN-LF

Class: Carbohydrate metabolism. Proteins placed by automatic annotation (unreviewed entries).

Sub-pathway: succinate from succinyl-CoA (ligase route)
Step 1 of 1: succinate--CoA ligase (ADP-forming) (EC 6.2.1.5); succinate--CoA ligase (GDP-forming) (EC 6.2.1.4). Genes: sucD (Nther_2395, B2A0T0), sucC (Nther_2396, B2A0T1)
  succinate + ATP + CoA = succinyl-CoA + ADP + phosphate [RHEA:17661]
  GTP + succinate + CoA = succinyl-CoA + GDP + phosphate [RHEA:22120]
